3-deoxy-D-manno-octulosonate biosynthesis in Epibacterium ulvae

Class: Carbohydrate biosynthesis. Proteins placed by automatic annotation (unreviewed entries).

Sub-pathway: 3-deoxy-D-manno-octulosonate from D-ribulose 5-phosphate
Step 2 of 3: 3-deoxy-8-phosphooctulonate synthase (EC 2.5.1.55). Genes: kdsA (SAMN04488118_10290, A0A1G5PU93)
  D-arabinose 5-phosphate + phosphoenolpyruvate + H2O = 3-deoxy-alpha-D-manno-2-octulosonate-8-phosphate + phosphate [RHEA:14053]
